# Amino sugar and nucleotide sugar metabolism - Duncaniella dubosii
KEGG pathway ddb00520
Organism: Duncaniella dubosii (Prokaryotes > Bacteria > Bacteroidota > Duncaniella)
Genes are placed on KEGG's reference pathway by orthology. The organism may not use every step.
Class: Metabolism > Glycan biosynthesis and metabolism

[GDP-Man biosynthesis, Fru-6P => GDP-Man (module M01000, complete in this genome)]
1) D-Fructose 6-phosphate <=> D-Mannose 6-phosphate. D-Mannose 6-phosphate <=> D-Fructose 6-phosphate (R00772, EC 5.3.1.8). Catalysed by mannose-6-phosphate isomerase: E7747_06000.
2) D-Mannose 6-phosphate <=> D-Mannose 1-phosphate (R01818, EC 5.4.2.8). Catalysed by phosphomannomutase: glmM (E7747_15885).
3) D-Mannose 1-phosphate <=> GDP-mannose. GTP + D-Mannose 1-phosphate <=> Diphosphate + GDP-mannose (R00885, EC 2.7.7.13). Catalysed by mannose-1-phosphate guanylyltransferase: E7747_02710.

[UDP-GlcA/GalA biosynthesis, UDP-Glc => UDP-GlcA => UDP-GalA (module M00999, complete in this genome)]
1) UDP-glucose => UDP-glucuronate. UDP-glucose + H2O + 2 NAD+ <=> UDP-glucuronate + 2 NADH + 2 H+ (R00286, EC 1.1.1.22). Catalysed by UDPglucose 6-dehydrogenase: E7747_00955, E7747_01235, E7747_12480.
2) UDP-glucuronate <=> UDP-D-galacturonate (R01385, EC 5.1.3.6). Catalysed by UDP-glucuronate 4-epimerase: E7747_01230.

[UDP-MurNAc biosynthesis, Fru-6P => UDP-MurNAc (module M00995, partly present)]
1) D-Fructose 6-phosphate => D-Glucosamine 6-phosphate. L-Glutamine + D-Fructose 6-phosphate <=> L-Glutamate + D-Glucosamine 6-phosphate (R00768, EC 2.6.1.16). Catalysed by glutamine---fructose-6-phosphate transaminase (isomerizing): glmS (E7747_04435).
2) D-Glucosamine 6-phosphate <=> alpha-D-Glucosamine 1-phosphate. Reaction R02060. No gene is listed for this step.
3) alpha-D-Glucosamine 1-phosphate => N-Acetyl-alpha-D-glucosamine 1-phosphate. Reaction R05332. No gene is listed for this step.
4) N-Acetyl-alpha-D-glucosamine 1-phosphate => UDP-N-acetyl-alpha-D-glucosamine. Reaction R00416. No gene is listed for this step.
5) UDP-N-acetyl-alpha-D-glucosamine => UDP-N-acetyl-3-(1-carboxyvinyl)-D-glucosamine. Phosphoenolpyruvate + UDP-N-acetyl-alpha-D-glucosamine <=> UDP-N-acetyl-3-(1-carboxyvinyl)-D-glucosamine + Orthophosphate (R00660, EC 2.5.1.7). Catalysed by UDP-N-acetylglucosamine 1-carboxyvinyltransferase: murA (E7747_12715).
6) UDP-N-acetyl-3-(1-carboxyvinyl)-D-glucosamine => UDP-N-acetylmuramate. UDP-N-acetylmuramate + NAD+ <=> UDP-N-acetyl-3-(1-carboxyvinyl)-D-glucosamine + NADH + H+ (R03191, EC 1.3.1.98). Catalysed by UDP-N-acetylmuramate dehydrogenase: murB (E7747_12720). Alternatively: UDP-N-acetylmuramate + NADP+ <=> UDP-N-acetyl-3-(1-carboxyvinyl)-D-glucosamine + NADPH + H+ (R03192, EC 1.3.1.98). Catalysed by UDP-N-acetylmuramate dehydrogenase: murB.

[UDP-Glc biosynthesis, Glc => UDP-Glc (module M00549, partly present)]
1) alpha-D-Glucose => alpha-D-Glucose 6-phosphate. ATP + alpha-D-Glucose <=> ADP + alpha-D-Glucose 6-phosphate (R01786, EC 2.7.1.2). Catalysed by glucokinase: E7747_04045.
2) alpha-D-Glucose 6-phosphate <=> D-Glucose 1-phosphate. D-Glucose 1-phosphate <=> alpha-D-Glucose 6-phosphate (R00959, EC 5.4.2.2). Catalysed by phosphoglucomutase: E7747_03655.
3) D-Glucose 1-phosphate <=> UDP-glucose. Reaction R00289. No gene is listed for this step.

[Further reactions]
alpha-D-Galactose => alpha-D-Galactose 1-phosphate. ATP + alpha-D-Galactose <=> ADP + alpha-D-Galactose 1-phosphate (R01092, EC 2.7.1.6). Catalysed by galactokinase: E7747_01220, galK (E7747_01575).
alpha-D-Glucose 6-phosphate <=> beta-D-Fructose 6-phosphate (R02740, EC 5.3.1.9). Catalysed by glucose-6-phosphate isomerase: E7747_09845.
alpha-D-Glucose 6-phosphate <=> D-Fructose 6-phosphate (R13199, EC 5.3.1.9). Catalysed by glucose-6-phosphate isomerase: E7747_09845.
1,4-beta-D-Xylan => D-Xylose. D-Xylose + 1,4-beta-D-Xylan <=> 1,4-beta-D-Xylan + H2O (R01433, EC 3.2.1.37). Catalysed by xylan 1,4-beta-xylosidase: E7747_04210, E7747_08110, E7747_14520.
Arabinan => L-Arabinose. Arabinan + H2O <=> Arabinan + L-Arabinose (R01762, EC 3.2.1.55). Catalysed by alpha-L-arabinofuranosidase: E7747_15695; arabinoxylan arabinofuranohydrolase: E7747_01105, E7747_14465, E7747_14475.
GDP-L-fucose <=> GDP-4-dehydro-6-deoxy-D-mannose. GDP-L-fucose + NADP+ <=> GDP-4-dehydro-6-deoxy-D-mannose + NADPH + H+ (R05692, EC 1.1.1.271). Catalysed by GDP-L-fucose synthase: E7747_01015, E7747_07135, E7747_12535.
D-Fructose => D-Fructose 6-phosphate. ATP + D-Fructose <=> ADP + D-Fructose 6-phosphate (R00760, EC 2.7.1.4). Catalysed by fructokinase: E7747_05195, E7747_12570.

[Other genes on the map]
neuB (E7747_10475): N-acetylneuraminate synthase [K18430; EC 2.5.1.101]
E7747_02795: acylneuraminate cytidylyltransferase family protein [K18431; EC 2.7.7.82]
E7747_08105: HAD-IIIA family hydrolase [K21055; EC 3.1.3.103]
gmd (E7747_01010): GDP-mannose 4,6-dehydratase [K01711; EC 4.2.1.47]
gmd (E7747_12530): GDP-mannose 4,6-dehydratase [K01711; EC 4.2.1.47]

[Modules complete in this genome]
UDP-GlcA/GalA biosynthesis, UDP-Glc => UDP-GlcA => UDP-GalA (M00999)
GDP-Man biosynthesis, Fru-6P => GDP-Man (M01000)
